# Carbohydrate digestion and absorption - Puma concolor (puma)
KEGG pathway pcoo04973
Organism: Puma concolor (puma) (Eukaryotes > Animals > Mammals > Carnivora)
Genes are placed on KEGG's reference pathway by orthology. The organism may not use every step.
Class: Organismal Systems > Digestive system

Dietary carbohydrate in humans and omnivorous animals is a major nutrient. The carbohydrates that we ingest vary from the lactose in milk to complex carbohydrates. These carbohydrates are digested to monosaccharides, mostly glucose, galactose and fructose, prior to absorption in the small intestine. Glucose and galactose are initially transported into the enterocyte by SGLT1 located in the apical brush border membrane and then exit through the basolateral membrane by either GLUT2 or exocytosis. In a new model of intestinal glucose absorption, transport by SGLT1 induces rapid insertion and activation of GLUT2 in the brush border membrane by a PKC betaII-dependent mechanism. Moreover, trafficking of apical GLUT2 is rapidly up-regulated by glucose and artificial sweeteners, which act through T1R2 + T1R3/alpha-gustducin to activate PLC-beta2 and PKC-beta II. Fructose is transported separately by the brush border GLUT5 and then released out of the enterocyte into the blood by GLUT2.

Interactions and regulation (reference wiring, genes placed by orthology):
* Key: -> activation, -| inhibition, => induced expression, =| repressed expression, --- binding, -+- dissociation, ..> indirect effect, -/- lost interaction, ... state change.
* D-Fructose -> PIK3R1 group (PIK3R1, PIK3R3, PIK3CD, PIK3CB, PIK3CA)
* PIK3R1 group -> Phosphatidylinositol-3,4,5-trisphosphate
* Phosphatidylinositol-3,4,5-trisphosphate -> AKT2/AKT3
* AKT2/AKT3 -> 112848832 [SLC2A5] (indirect effect)
* the complex of TAS1R2 + TAS1R3 -> GNAT3
* GNAT3 -> PLCB3 group (PLCB3, PLCB2, PLCB4, PLCB1)
* PLCB3 group -> Diacylglycerol
* Diacylglycerol -> PRKCB
* PRKCB -> SLC2A2 (indirect effect)

Genes:
* HKDC1 (112854256): putative hexokinase HKDC1 [K00844; EC 2.7.1.1]
* HK1 (112854661): hexokinase-1 isoform X1 [K00844; EC 2.7.1.1]
* HK3 (112860292): hexokinase-3 [K00844; EC 2.7.1.1]
* HK2 (112869712): hexokinase-2 [K00844; EC 2.7.1.1]
* PIK3CD (112848856): phosphatidylinositol 4,5-bisphosphate 3-kinase catalytic subunit delta isoform [K00922; EC 2.7.1.153]
* PIK3CB (112849397): phosphatidylinositol 4,5-bisphosphate 3-kinase catalytic subunit beta isoform [K00922; EC 2.7.1.153]
* PIK3CA (112849524): phosphatidylinositol 4,5-bisphosphate 3-kinase catalytic subunit alpha isoform [K00922; EC 2.7.1.153]
* G6PC2 (112848533): glucose-6-phosphatase 2 [K01084; EC 3.1.3.9]
* G6PC1 (112854101): glucose-6-phosphatase isoform X1 [K01084; EC 3.1.3.9]
* G6PC3 (112854157): glucose-6-phosphatase 3 [K01084; EC 3.1.3.9]
* AMY2B (112868188): alpha-amylase [K01176; EC 3.2.1.1]
* SI (112849594): sucrase-isomaltase, intestinal [K01203; EC 3.2.1.48, 3.2.1.10]
* LCT (112865772): lactase-phlorizin hydrolase [K01229; EC 3.2.1.108, 3.2.1.62]
* FXYD2 (112865974): sodium/potassium-transporting ATPase subunit gamma [K01538]
* ATP1A3 (112851334): sodium/potassium-transporting ATPase subunit alpha-3 [K01539; EC 7.2.2.13]
* 112851639: sodium/potassium-transporting ATPase subunit alpha-4-like [K01539; EC 7.2.2.13]
* ATP1A2 (112851640): sodium/potassium-transporting ATPase subunit alpha-2 [K01539; EC 7.2.2.13]
* ATP1A1 (112865028): sodium/potassium-transporting ATPase subunit alpha-1 [K01539; EC 7.2.2.13]
* ATP1B3 (112849487): sodium\/potassium-transporting ATPase subunit beta-3 [K01540]
* ATP1B2 (112857117): sodium\/potassium-transporting ATPase subunit beta-2 [K01540]
* ATP1B1 (112863112): sodium\/potassium-transporting ATPase subunit beta-1 [K01540]
* ATP1B4 (112871024): protein ATP1B4 [K01540]
* PIK3R1 (112861619): phosphatidylinositol 3-kinase regulatory subunit alpha isoform X1 [K02649]
* PIK3R3 (112868847): phosphoinositide-3-kinase regulatory subunit alpha/beta/delta [K02649]
* AKT2 (112851313): RAC-beta serine/threonine-protein kinase [K04456; EC 2.7.11.1]
* AKT3 (112863208): RAC-gamma serine/threonine-protein kinase [K04456; EC 2.7.11.1]
* TAS1R2 (112862047): LOW QUALITY PROTEIN: taste receptor type 1 member 2 [K04625]
* TAS1R3 (112848576): taste receptor type 1 member 3 [K04626]
* CACNA1D (112852481): voltage-dependent L-type calcium channel subunit alpha-1D [K04851]
* PLCB3 (112851908): LOW QUALITY PROTEIN: 1-phosphatidylinositol 4,5-bisphosphate phosphodiesterase beta-3 [K05858; EC 3.1.4.11]
* PLCB2 (112855622): 1-phosphatidylinositol 4,5-bisphosphate phosphodiesterase beta-2 [K05858; EC 3.1.4.11]
* PLCB4 (112869362): 1-phosphatidylinositol 4,5-bisphosphate phosphodiesterase beta-4 [K05858; EC 3.1.4.11]
* PLCB1 (112869587): 1-phosphatidylinositol 4,5-bisphosphate phosphodiesterase beta-1 [K05858; EC 3.1.4.11]
* SLC2A2 (112849531): solute carrier family 2, facilitated glucose transporter member 2 [K07593]
* 112848832: MFS transporter, SP family, solute carrier family 2 (facilitated glucose/fructose transporter), member 5 [K08143]
* SLC37A4 (112865101): MFS transporter, OPA family, solute carrier family 37 (glycerol-6-phosphate transporter), member 4 [K08171]
* MGAM (112866452): maltase-glucoamylase [K12047; EC 3.2.1.20, 3.2.1.3]
* MGAM2 (112866453): maltase-glucoamylase [K12047; EC 3.2.1.20, 3.2.1.3]
* SLC5A1 (112870248): sodium/glucose cotransporter 1 isoform X1 [K14158]
* 112870436: sodium/glucose cotransporter 1-like [K14158]
* PRKCB (112853117): protein kinase C beta type [K19662; EC 2.7.11.13]
* GNAT3 (112866562): guanine nucleotide-binding protein G(t) subunit alpha 3 [K19729]
